Organism: Elaeis guineensis
Source: MapMan bin assignment (PLAZA 5.0)

Genes assigned to this bin (4):
p5.00_sc00002_p0410 p5.00_sc00007_p0193 p5.00_sc00016_p0053 p5.00_sc00574_p0004

MapMan bin: Cell wall organisation > cutin and suberin > cutin polyester biosynthesis > lysophospholipase (BDG)
Identifier: 21.9.5.1
Parent bin: Cell wall organisation > cutin and suberin > cutin polyester biosynthesis
